Pathway: Glyoxylate and dicarboxylate metabolism - Xanthomonas indica
KEGG pathway xin00630
Organism: Xanthomonas indica (Prokaryotes > Bacteria > other Gammaproteobacteria > Xanthomonas)
Derived from the reference map by orthology, which does not show that the pathway is active here.
Only part of this genome's gene assignments is listed here.
Class: Metabolism > Carbohydrate metabolism

## Glyoxylate cycle (module M00012, complete in this genome)
1) Acetyl-CoA + Oxaloacetate <=> Citrate. Citrate + CoA <=> Acetyl-CoA + H2O + Oxaloacetate (R00351, EC 2.3.3.5). Catalysed by 2-methylcitrate synthase: prpC (Q7W82_08205).
2) Citrate <=> cis-Aconitate. Citrate <=> cis-Aconitate + H2O (R01325, EC 4.2.1.3). Catalysed by aconitate hydratase 2 / 2-methylisocitrate dehydratase: acnB (Q7W82_12625); aconitate hydratase A / 2-methylisocitrate dehydratase: acnA (Q7W82_12580).
3) cis-Aconitate <=> Isocitrate. Isocitrate <=> cis-Aconitate + H2O (R01900, EC 4.2.1.3). Catalysed by aconitate hydratase 2 / 2-methylisocitrate dehydratase: acnB; aconitate hydratase A / 2-methylisocitrate dehydratase: acnA.
4) Isocitrate => Glyoxylate. Isocitrate <=> Succinate + Glyoxylate (R00479, EC 4.1.3.1). Catalysed by isocitrate/methylisocitrate lyase: aceA (Q7W82_01775).
5) Acetyl-CoA + Glyoxylate <=> (S)-Malate. (S)-Malate + CoA <=> Acetyl-CoA + H2O + Glyoxylate (R00472, EC 2.3.3.9). Catalysed by malate synthase: aceB (Q7W82_01780).
6) (S)-Malate <=> Oxaloacetate. Reaction R00342.

## Further reactions
* Glyoxylate + L-Glutamate => 2-Oxoglutarate + Glycine. Glycine + 2-Oxoglutarate <=> Glyoxylate + L-Glutamate (R00372, EC 2.6.1.-). Catalysed by 2-aminoadipate transaminase: Q7W82_12495.
* Glyoxylate => Glycine. L-Alanine + Glyoxylate <=> Pyruvate + Glycine (R00369, EC 2.6.1.-). Catalysed by 2-aminoadipate transaminase: Q7W82_12495.
* Glycine => L-Serine. 5,10-Methylenetetrahydrofolate + Glycine + H2O <=> Tetrahydrofolate + L-Serine (R00945, EC 2.1.2.1). Catalysed by glycine hydroxymethyltransferase: glyA (Q7W82_06325).
* Glycine => Ammonia. Glycine + Tetrahydrofolate + NAD+ <=> 5,10-Methylenetetrahydrofolate + Ammonia + CO2 + NADH + H+ (R01221, EC 1.4.1.27). Catalysed by glycine cleavage system P protein (glycine dehydrogenase): gcvP (Q7W82_08460); dihydrolipoyl dehydrogenase: lpdA (Q7W82_05610), lpdA (Q7W82_14635); glycine cleavage system T protein (aminomethyltransferase): gcvT (Q7W82_17095); glycine cleavage system H protein: gcvH (Q7W82_17090).
* Acetate => Acetyl-CoA. ATP + Acetate + CoA <=> AMP + Diphosphate + Acetyl-CoA (R00235, EC 6.2.1.1). Catalysed by acetyl-CoA synthetase: acs (Q7W82_03530).
* N-Formylderivatives => Formate. N-Formyl-L-glutamate + H2O <=> Formate + L-Glutamate (R00525, EC 3.5.1.68). Catalysed by N-formylglutamate deformylase: hutG (Q7W82_14240).
* N-Formylderivatives => Formate. 10-Formyltetrahydrofolate + H2O <=> Formate + Tetrahydrofolate (R00944, EC 3.5.1.10). Catalysed by formyltetrahydrofolate deformylase: purU (Q7W82_04110).

## Modules complete in this genome
* Glyoxylate cycle (M00012)
* Glycine cleavage system (M00621)
